Protein homeostasis > ubiquitin-proteasome system > 26S proteasome > regulation > assembly quality control factor (ECM29)
Zea mays, MapMan bin assignment (MapMan store resource 537)

Identifier: 19.2.5.3.2
Parent bin: Protein homeostasis > ubiquitin-proteasome system > 26S proteasome > regulation

Genes assigned to this bin (1):
- LOC103655792 (proteasome adapter and scaffold protein ECM29)
